# Coenzyme metabolism > tetrapyrrol biosynthesis > protoporphyrin IX formation > coproporphyrinogen III oxidase activities > oxygen-independent coproporphyrinogen III oxidase (HemN)

Organism: Gossypium hirsutum
Source: MapMan bin assignment (PLAZA 5.0)

Genes assigned to this bin (2):
- Gohir.A09G244900
- Gohir.D09G245800

Identifier: 7.12.4.2.2
Parent bin: Coenzyme metabolism > tetrapyrrol biosynthesis > protoporphyrin IX formation > coproporphyrinogen III oxidase activities
